EMBL GEMs Bartonella ancashensis 20 00: Glycine and Serine Metabolism
Organism: Bartonella ancashensis 20 00
8 reactions and 4 genes.
The model file names no subsystems; reactions are grouped by the subsystem or pathway that their identifiers have in BiGG, VMH, KEGG or MetaCyc, so a group may be only a fragment of its pathway.

1. Glycerate kinase, EC 2.7.1.31
   ATP + (R)-Glycerate → D-Glycerate 2-phosphate + ADP + H+  (cytosol)

2. Phosphoglycerate dehydrogenase, EC 1.1.1.95
   3-Phospho-D-glycerate + NAD+ → 3-Phosphohydroxypyruvate + H+ + NADH  (cytosol)

3. Phosphoserine transaminase, EC 2.6.1.52
   3-Phosphohydroxypyruvate + L-Glutamate → 2-Oxoglutarate + O-Phospho-L-serine  (cytosol)
   Genes: WP_053943561.1

4. Phosphoserine phosphatase (L-serine), EC 3.1.3.3
   H2O + O-Phospho-L-serine → Phosphate + L-Serine  (cytosol)

5. Glycine hydroxymethyltransferase, reversible, EC 2.1.2.1
   L-Serine + 5,6,7,8-Tetrahydrofolate ⇌ Glycine + H2O + 5,10-Methylenetetrahydrofolate  (cytosol)
   Genes: WP_053944345.1

6. L-serine deaminase, EC 4.3.1.19
   L-Serine → Ammonium + Pyruvate  (cytosol)
   Genes: WP_053944386.1

7. D-serine deaminase, EC 4.3.1.18
   D-Serine → Ammonium + Pyruvate  (cytosol)
   Genes: WP_053944386.1

8. L-threonine dehydrogenase, EC 1.1.1.103
   NAD+ + L-Threonine → L-2-Amino-3-oxobutanoate + H+ + NADH  (cytosol)
   Genes: WP_053944353.1